# alpha-Linolenic acid metabolism - Mycolicibacterium phocaicum
KEGG pathway mphu00592
Organism: Mycolicibacterium phocaicum (Prokaryotes > Bacteria > Actinomycetota > Mycolicibacterium)
The steps and any description are KEGG's general ones. This genome's genes are matched to them by orthology.
Class: Metabolism > Lipid metabolism

## Reactions
* OPC8-CoA => trans-2-Enoyl-OPC8-CoA. OPC8-CoA + FAD <=> trans-2-Enoyl-OPC8-CoA + FADH2 (R07888, EC 1.3.3.6). Catalysed by acyl-CoA oxidase: MPHO_37760.
* 3-Oxo-OPC8-CoA => OPC6-CoA. OPC6-CoA + Acetyl-CoA <=> CoA + 3-Oxo-OPC8-CoA (R07891, EC 2.3.1.16). Catalysed by acetyl-CoA acyltransferase: MPHO_10560, MPHO_21680, MPHO_25540, ltp1 (MPHO_26560), MPHO_13310.
* OPC6-CoA => trans-2-Enoyl-OPC6-CoA. OPC6-CoA + FAD <=> trans-2-Enoyl-OPC6-CoA + FADH2 (R07892, EC 1.3.3.6). Catalysed by acyl-CoA oxidase: MPHO_37760.
* 3-Oxo-OPC6-CoA => OPC4-CoA. OPC4-CoA + Acetyl-CoA <=> CoA + 3-Oxo-OPC6-CoA (R07895, EC 2.3.1.16). Catalysed by acetyl-CoA acyltransferase: MPHO_10560, MPHO_21680, MPHO_25540, ltp1, MPHO_13310.
* OPC4-CoA => trans-2-Enoyl-OPC4-CoA. OPC4-CoA + FAD <=> trans-2-Enoyl-OPC4-CoA + FADH2 (R07896, EC 1.3.3.6). Catalysed by acyl-CoA oxidase: MPHO_37760.
* 3-Oxo-OPC4-CoA => (+)-7-Isojasmonic acid CoA. (+)-7-Isojasmonic acid CoA + Acetyl-CoA <=> CoA + 3-Oxo-OPC4-CoA (R07899, EC 2.3.1.16). Catalysed by acetyl-CoA acyltransferase: MPHO_10560, MPHO_21680, MPHO_25540, ltp1, MPHO_13310.
